One subsystem of EMBL GEMs Chromobacterium haemolyticum DSM 19808, a genome-scale metabolic model of Chromobacterium haemolyticum DSM 19808: 36 reactions and 34 genes.
The model file names no subsystems; reactions are grouped by the subsystem or pathway that their identifiers have in BiGG, VMH, KEGG or MetaCyc, so a group may be only a fragment of its pathway.

- D-Arabinose 5-phosphate + H2O + Phosphoenolpyruvate -> 3-Deoxy-D-manno-octulosonate 8-phosphate + Phosphate in the cytosol. 3-deoxy -D-manno-octulosonic -acid 8-phosphate synthase (EC 2.5.1.55), encoded by WP_043635969.1.
- H2O + 3-Deoxy-D-manno-octulosonate 8-phosphate -> 3-Deoxy-D-manno-2-octulosonate + Phosphate in the cytosol. 3-deoxy-manno-octulosonate-8-phosphatase (EC 3.1.3.45), encoded by WP_043632491.1.
- CTP + 3-Deoxy-D-manno-2-octulosonate -> CMP-3-deoxy-D-manno-octulosonate + Diphosphate in the cytosol. 3-deoxy-manno-octulosonate cytidylyltransferase (EC 2.7.7.38), encoded by WP_043632458.1.
- CMP-3-deoxy-D-manno-octulosonate + 2,3,2'3'-Tetrakis(beta-hydroxymyristoyl)-D-glucosaminyl-1,6-beta-D-glucosamine 1,4'-bisphosphate -> CMP + H+ + KDO-lipid IV(A) in the cytosol. 3-deoxy-D-manno-octulosonic acid transferase (EC 2.4.99.12), encoded by WP_043636494.1.
- CMP-3-deoxy-D-manno-octulosonate + KDO-lipid IV(A) -> CMP + H+ + KDO(2)-lipid IV(A) in the cytosol. 3-deoxy-D-manno-octulosonic acid transferase (EC 2.4.99.13), encoded by WP_043636494.1.
- Dodecanoyl-ACP (n-C12:0ACP) + KDO(2)-lipid IV(A) -> Acyl carrier protein + KDO(2)-lipid IV(A) with laurate in the cytosol. Endotoxin Synthesis (lauroyl transferase) (EC 2.3.1.241), encoded by WP_043642195.1 or WP_043642199.1.
- (R)-3-Hydroxytetradecanoyl-[acyl-carrier protein] + UDP-N-acetyl-D-glucosamine <-> Acyl carrier protein + UDP-3-O-(3-hydroxytetradecanoyl)-N-acetylglucosamine in the cytosol. UDP-N-acetylglucosamine acyltransferase (EC 2.3.1.129), encoded by WP_043639905.1 or WP_052371021.1 or (acpP and WP_043639905.1).
- H2O + UDP-3-O-(3-hydroxytetradecanoyl)-N-acetylglucosamine -> Acetate + UDP-3-O-(3-hydroxytetradecanoyl)-D-glucosamine in the cytosol. UDP-3-O-acetylglucosamine deacetylase (EC 3.5.1.108), encoded by WP_081555182.1.
- (R)-3-Hydroxytetradecanoyl-[acyl-carrier protein] + UDP-3-O-(3-hydroxytetradecanoyl)-D-glucosamine -> Acyl carrier protein + H+ + UDP-2,3-bis(3-hydroxytetradecanoyl)glucosamine in the cytosol. UDP-3-O-(3-hydroxymyristoyl)glucosamine acyltransferase (EC 2.3.1.191), encoded by WP_043639910.1.
- 2,3-Bis(3-hydroxytetradecanoyl)-beta-D-glucosaminyl 1-phosphate + UDP-2,3-bis(3-hydroxytetradecanoyl)glucosamine -> H+ + Lipid A Disaccharide + UDP in the cytosol. Lipid A disaccaride synthase (EC 2.4.1.182), encoded by WP_043639902.1.
- ATP + Lipid A Disaccharide -> ADP + H+ + 2,3,2'3'-Tetrakis(beta-hydroxymyristoyl)-D-glucosaminyl-1,6-beta-D-glucosamine 1,4'-bisphosphate in the cytosol. Tetraacyldisaccharide 4'kinase (EC 2.7.1.130), encoded by WP_043632455.1.
- H2O + UDP-2,3-bis(3-hydroxytetradecanoyl)glucosamine -> 2 H+ + 2,3-Bis(3-hydroxytetradecanoyl)-beta-D-glucosaminyl 1-phosphate + UMP in the cytosol. UDP-sugar hydrolase (EC 3.6.1.54), encoded by WP_043637118.1 or WP_043639527.1 or WP_043640725.1.
- KDO(2)-lipid IV(A) with laurate + Myristoyl-ACP (n-C14:0ACP) -> Acyl carrier protein + KDO(2)-lipid (A) in the cytosol. Endotoxin Synthesis (myristoyl transferase) (EC 2.3.1.243), no gene assigned.
- ADP-L-glycero-D-manno-heptose + KDO(2)-lipid (A) -> ADP + H+ + Heptosyl-kdo2-lipidA in the cytosol. Heptosyltransferase I (LPS core synthesis) (EC 2.4), encoded by WP_043636641.1.
- ADP-L-glycero-D-manno-heptose + Heptosyl-kdo2-lipidA -> ADP + H+ + Heptosyl-heptosyl-kdo2-lipidA in the cytosol. Heptosyltransferase II (LPS core synthesis) (EC 2), encoded by WP_043641535.1 or WP_081862591.1.
- Heptosyl-heptosyl-kdo2-lipidA + UDPglucose -> H+ + UDP + Glucosyl-heptosyl-heptosyl-kdo2-lipidA in the cytosol. Glucosyltransferase (LPS core synthesis) (glucosyl-(1->4Hep1)-heptosyl-(1->3)-heptosyl-(1->5)-kdo2-lipidA), encoded by WP_043636496.1.
- ADP-L-glycero-D-manno-heptose + Glucosyl-heptosyl-heptosyl-kdo2-lipidA -> ADP + H+ + Heptosyl-glucosyl-heptosyl-heptosyl-kdo2-lipidA in the cytosol. Heptosyltransferase (LPS core synthesis) (heptosyl-(1->3Hep2)-glucosyl-(1->4Hep1)-heptosyl-(1->3)-heptosyl-(1->5)-kdo2-lipidA), no gene assigned.
- ATP [cytosol] + H2O [cytosol] + Heptosyl-glucosyl-heptosyl-heptosyl-kdo2-lipidA [cytosol] -> ADP [cytosol] + H+ [cytosol] + Phosphate [cytosol] + Heptosyl-glucosyl-heptosyl-heptosyl-kdo2-lipidA [periplasm]. Geobacter metallireucens modelified lipid A transport via ABC system (periplasm), encoded by WP_043635121.1.
- Undecaprenyl phosphate-4-amino-4-deoxy-L-arabinose + Heptosyl-glucosyl-heptosyl-heptosyl-kdo2-lipidA -> Undecaprenyl phosphate + 4-Amino-4-deoxy-L-arabinose modified core oligosaccharide lipid A (G. metallireducens, variant 1) in the periplasm. 4-amino-4-deoxy-L-arabinotransferase (LPS lipid A modification, periplasmic face of membrane)), encoded by WP_081862598.1.
- ATP [cytosol] + H2O [cytosol] + 4-Amino-4-deoxy-L-arabinose modified core oligosaccharide lipid A (G. metallireducens, variant 1) [periplasm] -> ADP [cytosol] + H+ [cytosol] + Phosphate [cytosol] + 4-Amino-4-deoxy-L-arabinose modified core oligosaccharide lipid A (G. metallireducens, variant 1) [extracellular space]. G. metallireducens core lipid A transport via ABC system (periplasm to extracellular), no gene assigned.
- Undecaprenyl phosphate [periplasm] -> Undecaprenyl phosphate [cytosol]. Undecaprenyl phosphate transport (cytoplasm to periplasm), no gene assigned.
- Undecaprenyl phosphate + Uridine 5''-diphospho-{beta}-4-deoxy-4-formamido-L-arabinose -> Undecaprenyl phosphate-4-amino-4-formyl-L-arabinose + UDP in the cytosol. Undecaprenyl phosphate-L-Ara4FN transferase, encoded by GYH29_RS21140.
- H2O + Undecaprenyl phosphate-4-amino-4-formyl-L-arabinose -> Formate + Undecaprenyl phosphate-4-amino-4-deoxy-L-arabinose in the cytosol. Undecaprenyl phosphate-L-Ara4FN formylase, encoded by WP_043635256.1.
- Undecaprenyl phosphate-4-amino-4-deoxy-L-arabinose [cytosol] -> Undecaprenyl phosphate-4-amino-4-deoxy-L-arabinose [periplasm]. Transport (cytoplasm to periplasm), no gene assigned.
- ATP [cytosol] + H2O [cytosol] + KDO(2)-lipid (A) [cytosol] -> ADP [cytosol] + H+ [cytosol] + Phosphate [cytosol] + KDO(2)-lipid (A) [periplasm]. Lipid A transport via ABC system (periplasm), encoded by WP_043635121.1.
- KDO(2)-lipid (A) [periplasm] -> KDO(2)-lipid (A) [extracellular space]. Lipid A transport via vector (periplasm to extracellular), no gene assigned.
- H+ + Hexadecanoate (n-C16:0) + KDO(2)-lipid (A) -> H2O + Hepta-acylated KDO(2)-lipid (A) in the extracellular space. Lipid A:hexadecanoate transferase (n-C16:0) (extracellular membrane), encoded by WP_043636890.1.
- Core oligosaccharide lipid A + H+ + Hexadecanoate (n-C16:0) -> H2O + Hepta-acylated core oligosaccharide lipid A (E. coli) in the extracellular space. Core oligosaccharide lipid A:hexadecanoate transferase (n-C16:0) (extracellular membrane), encoded by WP_043636890.1.
- Sedoheptulose 7-phosphate -> D-Glycero-D-manno-heptose 7-phosphate in the cytosol. Sedoheptulose 7-phosphate isomerase (EC 5.3.1.28), encoded by hexR or WP_043640204.1 or WP_043640614.1.
- ATP + D-Glycero-D-manno-heptose 7-phosphate -> ADP + D-Glycero-D-manno-heptose 1,7-bisphosphate + H+ in the cytosol. D-glycero-D-manno-heptose 7-phosphate kinase, encoded by WP_043638351.1 or WP_052370521.1.
- D-Glycero-D-manno-heptose 1,7-bisphosphate + H2O -> D-Glycero-D-manno-heptose 1-phosphate + Phosphate in the cytosol. D-glycero-D-manno-heptose 1,7-bisphosphate phosphatase, no gene assigned.
- ATP + D-Glycero-D-manno-heptose 1-phosphate + H+ -> ADP-D-glycero-D-manno-heptose + Diphosphate in the cytosol. D-glycero-D-manno-hepose 1-phosphate adenyltransferase (EC 2.7.7.70), encoded by WP_043638351.1 or WP_052370521.1.
- ADP-D-glycero-D-manno-heptose -> ADP-L-glycero-D-manno-heptose in the cytosol. ADP-D-glycero-D-manno-heptose epimerase (EC 5.1.3.20), encoded by WP_043637361.1.
- NAD+ + UDP-D-glucuronate -> CO2 + NADH + UDP-4-keto-pyranose in the cytosol. UDP-glucuronate C-4'' decarboxylase (EC 1.1.1.305), encoded by WP_043635253.1 or WP_052370425.1.
- L-Glutamate + UDP-4-keto-pyranose <-> 2-Oxoglutarate + Uridine 5''-diphospho-{beta}-4-deoxy-4-amino-L-arabinose in the cytosol. UDP-4''-ketopentose:UDP-4-amino-4-deoxy-L-arabinose aminotransferase (EC 2.6.1.87), encoded by WP_043594544.1.
- 10-Formyltetrahydrofolate + Uridine 5''-diphospho-{beta}-4-deoxy-4-amino-L-arabinose -> H+ + 5,6,7,8-Tetrahydrofolate + Uridine 5''-diphospho-{beta}-4-deoxy-4-formamido-L-arabinose in the cytosol. UDP-L-Ara4N formyltransferase (EC 2.1.2.13), encoded by WP_043635253.1.

Genes: WP_043637361.1, WP_043642195.1, WP_043642199.1, WP_043636496.1, WP_043635121.1, WP_043638351.1, WP_052370521.1, WP_043636641.1, WP_043641535.1, WP_081862591.1, WP_043632458.1, WP_043632491.1, WP_043635969.1, WP_081862598.1, WP_043636890.1, WP_043639902.1, WP_043636494.1, hexR, WP_043640204.1, WP_043640614.1, WP_043632455.1, WP_043639910.1, WP_043639905.1, WP_052371021.1, acpP, WP_043635253.1, WP_052370425.1, WP_043594544.1, WP_081555182.1, WP_043635256.1, GYH29_RS21140, WP_043637118.1, WP_043639527.1, WP_043640725.1

Subsystem: Lipopolysaccharide Biosynthesis / Recycling